Organism: Triticum turgidum
Source: MapMan bin assignment (PLAZA 5.0)

Reverse transcriptase protein component TERT (2):
TRITD7Av1G075170, TRITD7Bv1G050840

Associated component POT (2):
TRITD2Av1G200510, TRITD2Bv1G164630

Associated TERT:POT-interacting component ARM (2):
TRITD6Bv1G183470, TRITD6Av1G192440

MapMan bin: Cell cycle organisation > DNA replication > telomere replication > telomerase ribonucleoprotein complex
Identifier: 13.2.5.1
Parent bin: Cell cycle organisation > DNA replication > telomere replication
Child terms with annotated genes: Cell cycle organisation > DNA replication > telomere replication > telomerase ribonucleoprotein complex > reverse transcriptase protein component TERT (2); Cell cycle organisation > DNA replication > telomere replication > telomerase ribonucleoprotein complex > associated component POT (2); Cell cycle organisation > DNA replication > telomere replication > telomerase ribonucleoprotein complex > associated TERT:POT-interacting component ARM (2)
